Vesicle trafficking > endocytic trafficking > Retromer-mediated protein recycling > regulatory factor (SNX1)
Coffea canephora, MapMan bin assignment (PLAZA 5.0)

Identifier: 22.4.2.2
Parent bin: Vesicle trafficking > endocytic trafficking > Retromer-mediated protein recycling

Genes assigned to this bin (1):
- Cc00_g15480
